Organism: Solanum lycopersicum

Ligands in cell-cell communication lists:
- K4C7C5: listed by PlantPhoneDB; from orthologs
- K4C7C7: listed by PlantPhoneDB; from orthologs
- K4C7C8: listed by PlantPhoneDB; from orthologs
- K4C7D0: listed by PlantPhoneDB; from orthologs
- K4D8R7: listed by PlantPhoneDB; from orthologs

Receptor: K4B042